Glutamine biosynthesis in Aliivibrio fischeri ES114

Genome GCF_000011805.1 (Gammaproteobacteria); 5 of 6 orthologous groups present.

- GlnA, Glutamine synthetase (COG0174; EC 6.3.1.2): VF_RS00485 (WP_011260968.1, 469 aa)
- GltB1, Glutamate synthase domain 1 (COG0067; EC 1.4.1.13): VF_RS11015 (WP_011262574.1, 1515 aa)
- GltB2, Glutamate synthase domain 2 (COG0069; EC 1.4.1.13): VF_RS11015 (WP_011262574.1, 1515 aa)
- GltB3, Glutamate synthase domain 3 (COG0070; EC 1.4.1.13): VF_RS11015 (WP_011262574.1, 1515 aa)
- GltD, NADPH-dependent glutamate synthase small chain (COG0493; EC 1.4.1.13): VF_RS08525 (WP_011262203.1, 667 aa), VF_RS11020 (WP_011262575.1, 490 aa), VF_RS13995 (WP_011263001.1, 598 aa), VF_RS14730 (WP_011263145.1, 1387 aa)
Not found in this genome: GdhA (COG0334)
